UMP biosynthesis via de novo pathway in Phreatobacter aquaticus

Class: Pyrimidine metabolism. Proteins placed by automatic annotation (unreviewed entries).

Sub-pathway: (S)-dihydroorotate from bicarbonate
Step 1 of 3: carbamoyl-phosphate synthase (glutamine-hydrolyzing) (EC 6.3.5.5); glutaminase (EC 3.5.1.2). Genes: carA (E8L99_00050, A0A4D7QFQ4)
  hydrogencarbonate + L-glutamine + 2 ATP + H2O = carbamoyl phosphate + L-glutamate + 2 ADP + phosphate + 2 H(+) [RHEA:18633]
  L-glutamine + H2O = L-glutamate + NH4(+) [RHEA:15889]
Step 1 of 3: carbamoyl-phosphate synthase (glutamine-hydrolyzing) (EC 6.3.5.5); carbamoyl-phosphate synthase (ammonia) (EC 6.3.4.16). Genes: carB (E8L99_00075, A0A4D7Q7W2)
  hydrogencarbonate + L-glutamine + 2 ATP + H2O = carbamoyl phosphate + L-glutamate + 2 ADP + phosphate + 2 H(+) [RHEA:18633]
  hydrogencarbonate + NH4(+) + 2 ATP = carbamoyl phosphate + 2 ADP + phosphate + 2 H(+) [RHEA:18029]
Step 2 of 3: aspartate carbamoyltransferase (EC 2.1.3.2). Genes: pyrB (E8L99_18690, A0A4D7QQ33)
  carbamoyl phosphate + L-aspartate = N-carbamoyl-L-aspartate + phosphate + H(+) [RHEA:20013]

Sub-pathway: orotate from (S)-dihydroorotate (quinone route)
Step 1 of 1: dihydroorotate dehydrogenase (quinone) (EC 1.3.5.2). Genes: E8L99_11925 (A0A4D7QEK6)
  (S)-dihydroorotate + a quinone = orotate + a quinol [RHEA:30187]

Sub-pathway: UMP from orotate
Step 1 of 2: orotate phosphoribosyltransferase (EC 2.4.2.10). Genes: pyrE (E8L99_15385, A0A4D7QNF3)
  orotidine 5'-phosphate + diphosphate = orotate + 5-phospho-alpha-D-ribose 1-diphosphate [RHEA:10380]
Step 2 of 2: orotidine-5'-phosphate decarboxylase (EC 4.1.1.23). Genes: pyrF (E8L99_13705, A0A4D7QLT8)
  orotidine 5'-phosphate + H(+) = UMP + CO2 [RHEA:11596]
